Organism: Citrus clementina
Source: MapMan bin assignment (PLAZA 5.0)

Genes assigned to this bin (2):
- LOC18055382 (BRCA1-associated protein)
- LOC18036369 (BRCA1-associated protein)

MapMan bin: Protein homeostasis > ubiquitin-proteasome system > ubiquitin-fold protein conjugation > ubiquitin conjugation (ubiquitylation) > ubiquitin-ligase E3 activities > RING-domain E3 ligase activities > RING-H2-class ligase activities > ubiquitin protein ligase (BRIZ)
Identifier: 19.2.2.1.4.3.3.4
Parent bin: Protein homeostasis > ubiquitin-proteasome system > ubiquitin-fold protein conjugation > ubiquitin conjugation (ubiquitylation) > ubiquitin-ligase E3 activities > RING-domain E3 ligase activities > RING-H2-class ligase activities
